Gut microbiome atlas model msp_1984: Glycerophospholipid metabolism
Organism: unclassified Muribaculaceae (metagenomic species pangenome msp_1984)
5 reactions.
The model file names no subsystems; reactions are grouped by the subsystem or pathway that their identifiers have in BiGG, VMH, KEGG or MetaCyc, so a group may be only a fragment of its pathway.

reaction | equation | compartment | EC | gene rule | PMID
rxn00611: sn-Glycerol-3-phosphate:NAD+ 2-oxidoreductase | NADH + H+ + Glycerone-phosphate → NAD + Glycerol-3-phosphate | cytosol | 1.1.1.8, 1.1.1.94, 1.1.1.261 | - | -
rxn06045: CDPdiacylglycerol:sn-glycerol-3-phosphate 3-phosphatidyltransferase | Glycerol-3-phosphate + CDP-diacylglycerol → CMP + Phosphatidylglycerophosphate | cytosol | 2.7.8.5 | - | -
rxn06043: CTP:phosphatidate cytidyltransferase | CTP + 1,2-diacyl-sn-glycerol 3-phosphate ⇌ PPi + CDP-diacylglycerol | cytosol | 2.7.7.41 | - | -
rxn06089: Phosphatidylethanolamine 1-acylhydrolase | H2O + Phosphatidylethanolamine → Carboxylic acid + H+ + L-1-Lysophosphatidylethanolamine | cytosol | 3.1.1.32 | - | -
rxn07267: cardiolipin synthase | 2 Phosphatidylglycerol ⇌ Glycerol + Cardiolipin | cytosol | 2.7.8.- | - | -